A KEGG organism pathway
Organism: Cucumis melo (muskmelon) (Eukaryotes > Plants > Eudicots > Cucumber family)
Derived from the reference map by orthology, which does not show that the pathway is active here.

Interactions and regulation (reference wiring, genes placed by orthology):
* 103483462 [RAD50] binds 103494994 [MRE11].
* 103483462 [RAD50] is linked to 103496815 [NBN] (relation type not given).
* 103493823 [BRIP1]/103493825 [BRIP1] binds 103487611 [TOPBP1]/103492766 [TOPBP1].
* 103493644 [BABAM] binds 103503876 [BRE] and 103494717 [BRCC3].
* 103486259 [BRCA2] binds 103502626 [SHFM1]/103483411 [SHFM1].

Genes:
* 103495996: single-stranded DNA-binding protein, mitochondrial [K03111]
* 103498552: DNA repair protein recA homolog 3, mitochondrial-like [K03553]
* 103498543: DNA repair protein recA homolog 3, mitochondrial-like [K03553]
* 103487647: DNA repair protein recA homolog 1, chloroplastic isoform X2 [K03553]
* 103501625: DNA polymerase I B, chloroplastic/mitochondrial-like [K02335; EC 2.7.7.7]
* 103495086: ATP-dependent DNA helicase homolog RECG, chloroplastic isoform X1 [K03655; EC 5.6.2.4]
* 103483462: DNA repair protein RAD50 isoform X1 [K10866; EC 3.6.-.-]
* 103494994: double-strand break repair protein MRE11 isoform X1 [K10865]
* 103496815: nibrin homolog isoform X1 [K10867]
* 103493908: serine/threonine-protein kinase ATM isoform X2 [K04728; EC 2.7.11.1]
* 103489848: BRCA1-associated RING domain protein 1 isoform X1 [K10683]
* 103484329: protein BREAST CANCER SUSCEPTIBILITY 1 homolog [K10683]
* 103493823: uncharacterized protein LOC103493823 [K15362; EC 5.6.2.3]
* 103493825: uncharacterized protein LOC103493825 isoform X2 [K15362; EC 5.6.2.3]
* 103487611: uncharacterized protein LOC103487611 isoform X3 [K10728]
* 103492766: BRCT domain-containing protein At4g02110 isoform X1 [K10728]
* 103493644: uncharacterized protein LOC103493644 [K20776]
* 103503876: uncharacterized protein LOC103503876 [K12173]
* 103494717: uncharacterized protein LOC103494717 isoform X1 [K11864; EC 3.4.19.-]
* 103486259: protein BREAST CANCER SUSCEPTIBILITY 2 homolog B isoform X1 [K08775]
* 103502626: protein DSS1 HOMOLOG ON CHROMOSOME V-like [K10881]
* 103483411: protein DELETION OF SUV3 SUPPRESSOR 1(I)-like [K10881]
* 103490723: replication protein A 70 kDa DNA-binding subunit A [K07466]
* 103498706: replication protein A 70 kDa DNA-binding subunit A [K07466]
* 103494045: replication protein A 70 kDa DNA-binding subunit B [K07466]
* 103503766: replication protein A 32 kDa subunit A-like [K10739]
* 103494262: replication protein A 32 kDa subunit B-like isoform X2 [K10739]
* 103486618: replication protein A 14 kDa subunit B [K10740]
* 103489388: replication protein A 14 kDa subunit B-like [K10740]
* 103492402: DNA repair protein RAD51 homolog [K04482]
* 103501904: DNA repair protein RAD51 homolog 2 isoform X1 [K10869]
* 103483364: DNA repair protein RAD51 homolog 3 isoform X3 [K10870]
* 103490575: DNA repair protein RAD51 homolog 4 isoform X1 [K10871]
* 103496670: DNA repair protein XRCC2 homolog isoform X1 [K10879]
* 103492927: DNA repair protein XRCC3 homolog [K10880]
* 103503486: SNF2 domain-containing protein CLASSY 4-like [K10875; EC 5.6.2.-]
* 103495154: SNF2 domain-containing protein CLASSY 1-like isoform X1 [K10875; EC 5.6.2.-]
* 103496159: protein CHROMATIN REMODELING 25 isoform X1 [K10875; EC 5.6.2.-]
* 103499706: protein CHROMATIN REMODELING 35 [K10875; EC 5.6.2.-]
* 103500947: DNA polymerase delta catalytic subunit [K02327; EC 2.7.7.7]
* 103486765: DNA polymerase delta small subunit isoform X1 [K02328]
* 103501820: uncharacterized protein LOC103501820 [K03504]
* 103504636: uncharacterized protein LOC103504636 [K03505]
* 103496104: ATP-dependent DNA helicase Q-like 4A isoform X1 [K10901; EC 5.6.2.4]
* 103498866: ATP-dependent DNA helicase Q-like 3 [K10901; EC 5.6.2.4]
* 103483959: DNA topoisomerase 3-beta isoform X1 [K03165; EC 5.6.2.1]
* 103486821: DNA topoisomerase 3-alpha [K03165; EC 5.6.2.1]
* 103489485: crossover junction endonuclease MUS81 isoform X1 [K08991; EC 3.1.22.-]
* 103484673: crossover junction endonuclease EME1B isoform X2 [K10882; EC 3.1.22.-]

Name of this pathway: Homologous recombination - Cucumis melo (muskmelon)
KEGG pathway cmo03440
Class: Genetic Information Processing > Replication and repair

Homologous recombination (HR) is essential for the accurate repair of DNA double-strand breaks (DSBs), potentially lethal lesions. HR takes place in the late S-G2 phase of the cell cycle and involves the generation of a single-stranded region of DNA, followed by strand invasion, formation of a Holliday junction, DNA synthesis using the intact strand as a template, branch migration and resolution. It is investigated that RecA/Rad51 family proteins play a central role. The breast cancer susceptibility protein Brca2 and the RecQ helicase BLM (Bloom syndrome mutated) are tumor suppressors that maintain genome integrity, at least in part, through HR.
